Tricarboxylic acid cycle in Rathayibacter caricis DSM 15933

Class: Carbohydrate metabolism. Proteins placed by automatic annotation (unreviewed entries).

Sub-pathway: succinyl-CoA from 2-oxoglutarate (dehydrogenase route)
Step 1 of 1: dihydrolipoyllysine-residue succinyltransferase (EC 2.3.1.61); oxoglutarate dehydrogenase (succinyl-transferring) (EC 1.2.4.2). Genes: kgd (C1I63_11335, A0A2T4UV25)
  N(6)-[(R)-dihydrolipoyl]-L-lysyl-[protein] + succinyl-CoA = N(6)-[(R)-S(8)-succinyldihydrolipoyl]-L-lysyl-[protein] + CoA [RHEA:15213]
  N(6)-[(R)-lipoyl]-L-lysyl-[protein] + 2-oxoglutarate + H(+) = N(6)-[(R)-S(8)-succinyldihydrolipoyl]-L-lysyl-[protein] + CO2 [RHEA:12188]

Sub-pathway: succinate from succinyl-CoA (ligase route)
Step 1 of 1: succinate--CoA ligase (ADP-forming) (EC 6.2.1.5); succinate--CoA ligase (GDP-forming) (EC 6.2.1.4). Genes: sucC (C1I63_09790, A0A2T4UU97), sucD (C1I63_09795, A0A2T4UUD4)
  succinate + ATP + CoA = succinyl-CoA + ADP + phosphate [RHEA:17661]
  GTP + succinate + CoA = succinyl-CoA + GDP + phosphate [RHEA:22120]

Sub-pathway: fumarate from succinate (eukaryal route)
Step 1 of 1: succinate dehydrogenase (EC 1.3.5.1). Genes: C1I63_10870 (A0A2T4UUU4)
  a quinone + succinate = fumarate + a quinol [RHEA:40523]

Sub-pathway: (S)-malate from fumarate
Step 1 of 1: fumarate hydratase (EC 4.2.1.2). Genes: aspA (C1I63_11520, A0A2T4UZ05)
  (S)-malate = fumarate + H2O [RHEA:12460]

Sub-pathway: oxaloacetate from (S)-malate (quinone route)
Step 1 of 1: malate dehydrogenase (quinone) (EC 1.1.5.4). Genes: mqo (C1I63_17635, A0A2T4UY45)
  (S)-malate + a quinone = a quinol + oxaloacetate [RHEA:46012]

Sub-pathway: isocitrate from oxaloacetate
Step 1 of 2: citrate synthase (unknown stereospecificity) (EC 2.3.3.16); citrate (Si)-synthase (EC 2.3.3.1). Genes: C1I63_13580 (A0A2T4UW67), C1I63_11760 (A0A2T4UYY8)
  oxaloacetate + acetyl-CoA + H2O = citrate + CoA + H(+) [RHEA:16845]
Step 2 of 2: aconitate hydratase (EC 4.2.1.3). Genes: acnA (C1I63_14010, A0A2T4UZ33)
  citrate = D-threo-isocitrate [RHEA:10336]
